PpGpp biosynthesis in Actinobacillus ureae ATCC 25976

Class: Purine metabolism. Proteins placed by automatic annotation (unreviewed entries).

Sub-pathway: ppGpp from GDP
Step 1 of 1: guanosine-3',5'-bis(diphosphate) 3'-diphosphatase (EC 3.1.7.2). Genes: HMPREF0027_2295 (E8KKC8)
  guanosine 3',5'-bis(diphosphate) + H2O = GDP + diphosphate + H(+) [RHEA:14253]
